Organism: Colletotrichum higginsianum IMI 349063. Proteins placed by automatic annotation (unreviewed entries).

Other members. Genes: CH63R_04125 (A0A1B7YIC1)

Pathway: carnitine biosynthesis (amine and polyamine biosynthesis) in Colletotrichum higginsianum IMI 349063.
